Organism: Carica papaya
Source: MapMan bin assignment (PLAZA 5.0)

Genes assigned to this bin (8):
Cpa.g.c40216 Cpa.g.sc26.13 Cpa.g.sc4.159 Cpa.g.sc4.161 Cpa.g.sc62.137 Cpa.g.sc64.124 Cpa.g.sc64.126 Cpa.g.sc64.127

MapMan bin: Chromatin organisation > nucleosome remodeling > SWI/SNF chromatin remodeling complexes > core modules > component SWI3
Identifier: 12.4.1.1.2
Parent bin: Chromatin organisation > nucleosome remodeling > SWI/SNF chromatin remodeling complexes > core modules
